# protein > degradation > ubiquitin > proteasom;protein > targeting

Organism: Chlamydomonas reinhardtii
Source: MapMan bin assignment (MapMan 3, JGI v5.5)

protein > degradation > ubiquitin > proteasom;protein > targeting > peroxisomes (1):
CHLRE_16g679200v5

Parent bin: protein > degradation > ubiquitin > proteasom;protein
Child terms with annotated genes: protein > degradation > ubiquitin > proteasom;protein > targeting > peroxisomes (1)
